Predicted complex IDS-MESD-PCSK9-PPIB and others
Organism: Homo sapiens
Complex Portal accession: CPX-13324

Components:
1. RTCA (RNA 3'-terminal phosphate cyclase, UniProt O00442)
2. IDS (Iduronate 2-sulfatase, UniProt P22304)
3. PPIB (Peptidyl-prolyl cis-trans isomerase B, UniProt P23284)
4. MESD (LRP chaperone MESD, UniProt Q14696)
5. PCSK9 (Proprotein convertase subtilisin/kexin type 9, UniProt Q8NBP7)

hu.MAP: huMAP3_08741.1
Evidence: machine learning method evidence used in automatic assertion (ECO:0008004)